O-Antigen repeat unit biosynthesis - Klebsiella quasipneumoniae
KEGG pathway kqu00542
Organism: Klebsiella quasipneumoniae (Prokaryotes > Bacteria > Enterobacteria > Klebsiella)
Genes are placed on KEGG's reference pathway by orthology. The organism may not use every step.
Class: Metabolism > Glycan biosynthesis and metabolism

Genes:
- AVR78_05260: undecaprenyl-phosphate alpha-N-acetylglucosaminyl 1-phosphate transferase [K02851; EC 2.7.8.33, 2.7.8.35]
- AVR78_21670: mannosyltransferase [K12993; EC 2.4.1.371, 2.4.1.-]
